EMBL GEMs Thermithiobacillus tepidarius DSM 3134: Membrane bioenergetics
Organism: Thermithiobacillus tepidarius DSM 3134
3 reactions and 2 genes.
The model file names no subsystems; reactions are grouped by the subsystem or pathway that their identifiers have in BiGG, VMH, KEGG or MetaCyc, so a group may be only a fragment of its pathway.

1. FMN reductase  NADPH dependent (FMNRy)
   FMN + H+ + Nicotinamide adenine dinucleotide phosphate - reduced → Nicotinamide adenine dinucleotide phosphate + Flavin mononucleotide reduced  (cytosol)
   Genes: WP_028990619.1

2. Menauinol oxidase  72 protons (CYTB_B3)
   4 H+ [cytosol] + 0.5 O2 [cytosol] + Menaquinol 7 [cytosol] → H2O [cytosol] + 4 H+ [extracellular space] + Menaquinone 7 [cytosol]

3. NADH dehydrogenase  Menaquinone 7  no proton (NADH4)
   H+ + Nicotinamide adenine dinucleotide - reduced + Menaquinone 7 → Nicotinamide adenine dinucleotide + Menaquinol 7  (cytosol)
   Genes: WP_028990466.1

Genes: WP_028990619.1, WP_028990466.1